One subsystem of EMBL GEMs Desulfotomaculum aeronauticum DSM 10349, a genome-scale metabolic model of Desulfotomaculum aeronauticum DSM 10349: 9 reactions and 14 genes.
The model file names no subsystems; reactions are grouped by the subsystem or pathway that their identifiers have in BiGG, VMH, KEGG or MetaCyc, so a group may be only a fragment of its pathway.

reaction | equation | compartment | EC | gene rule | PMID
Acetate kinase | Acetate + ATP <=> Acetyl phosphate + ADP | cytosol | 2.7.2.15 | WP_072916918.1 | -
Phosphotransacetylase | Acetyl-CoA + Phosphate <=> Acetyl phosphate + CoA | cytosol | 2.3.1.8 | WP_072915588.1 or WP_072916875.1 | -
Acetyl-CoA synthetase | Acetate + ATP + CoA => Acetyl-CoA + AMP + Diphosphate | cytosol | 6.2.1.1 | WP_072915372.1 | -
Acetaldehyde dehydrogenase (acetylating) | Acetaldehyde + CoA + NAD+ <=> Acetyl-CoA + H+ + NADH | cytosol | 1.2.1.10 | WP_072917020.1 | -
Alcohol dehydrogenase (ethanol) | Ethanol + NAD+ <=> Acetaldehyde + H+ + NADH | cytosol | 1.1.1.71 | WP_072917481.1 or WP_072917484.1 or WP_084082486.1 | -
Lactate racemase | L-Lactate <=> D-Lactate | cytosol | 5.1.2.1 | WP_072911842.1 | -
Oxaloacetate decarboxylase | H+ + Oxaloacetate => CO2 + Pyruvate | cytosol | 4.1.1.3 | WP_072910763.1 | -
Pyruvate formate lyase | CoA + Pyruvate => Acetyl-CoA + Formate | cytosol | 2.3.1.54 | WP_072916658.1 or (WP_072917045.1 and WP_072917046.1) | -
Pyruvate Oxidase (2) | H+ + H2O + 1.5 O2 + Phosphate + Pyruvate => Acetyl phosphate + CO2 + 2 Hydrogen peroxide | cytosol | - | WP_084082436.1 | -

Genes: WP_072917020.1, WP_072916918.1, WP_072915372.1, WP_072917481.1, WP_072917484.1, WP_084082486.1, WP_072911842.1, WP_072910763.1, WP_072916658.1, WP_072917045.1, WP_072917046.1, WP_084082436.1, WP_072915588.1, WP_072916875.1

Subsystem: Pyruvate metabolism